MapMan bin: External stimuli response > pathogen > defense mechanisms > defensin activities
Species: Trifolium pratense
Database: MapMan bin assignment (PLAZA 5.0)
Identifier: 26.9.3.2
Parent bin: External stimuli response > pathogen > defense mechanisms
Child terms with annotated genes: External stimuli response > pathogen > defense mechanisms > defensin activities > defensin (PDF1) (5); External stimuli response > pathogen > defense mechanisms > defensin activities > defensin (PDF2) (3); External stimuli response > pathogen > defense mechanisms > defensin activities > defensin (PDF3) (8)

External stimuli response > pathogen > defense mechanisms > defensin activities > defensin (PDF1) (5):
TPR.G17112, TPR.G16448, TPR.G11190, TPR.G11184, TPR.G20187

External stimuli response > pathogen > defense mechanisms > defensin activities > defensin (PDF2) (3):
- TPR.G12848
- TPR.G29340
- TPR.G19837

External stimuli response > pathogen > defense mechanisms > defensin activities > defensin (PDF3) (8):
- TPR.G30230
- TPR.G7878
- TPR.G30277
- TPR.G38489
- TPR.G30224
- TPR.G36444
- TPR.G18305
- TPR.G7879
